Pyrimidine degradation in Azospirillum brasilense Sp 7

Genome GCF_001315015.1 (Alphaproteobacteria); 7 of 7 orthologous groups present.

- SsuD, Pyrimidine monooxygenase RutA (COG2141; EC 1.14.99.46): AMK58_RS12970 (WP_059398970.1, 339 aa)
  (1) uracil + FMNH2 + NADH + O2 = (Z)-3-ureidoacrylate + FMN + NAD(+) + H2O + H(+). (2) thymine + FMNH2 + NADH + O2 = (Z)-2-methylureidoacrylate + FMN + NAD(+) + H2O + H(+)
- PncA, Ureidoacrylate amidohydrolase (COG1335; EC 3.5.1.110): AMK58_RS14390 (WP_014197758.1, 223 aa), AMK58_RS16760 (WP_035676304.1, 204 aa), AMK58_RS17705 (WP_035679279.1, 180 aa), AMK58_RS24300 (WP_035680138.1, 217 aa), AMK58_RS24330 (WP_035680124.1, 209 aa), AMK58_RS25900 (WP_104675495.1, 207 aa), AMK58_RS27220 (WP_035680881.1, 250 aa)
  (1) (Z)-3-ureidoacrylate + H2O + H(+) = (Z)-3-aminoacrylate + NH4(+) + CO2. (2) (Z)-2-methylureidoacrylate + H2O + H(+) = (Z)-2-methylaminoacrylate + NH4(+) + CO2
- RidA, Enamine deaminase RidA (COG0251; EC 3.5.99.10): AMK58_RS09770 (WP_014240903.1, 115 aa), AMK58_RS10905 (WP_035671998.1, 155 aa), AMK58_RS21445 (WP_035677808.1, 132 aa), AMK58_RS23500 (WP_035674860.1, 140 aa), AMK58_RS25765 (WP_035683118.1, 125 aa), AMK58_RS27095 (WP_059399687.1, 137 aa)
  (1) 2-iminobutanoate + H2O = 2-oxobutanoate + NH4(+). (2) 2-iminopropanoate + H2O = pyruvate + NH4(+)
- NfnB, Malonic semialdehyde reductase (COG0778; EC 1.1.1.298): AMK58_RS14910 (WP_035677133.1, 219 aa), AMK58_RS24230 (WP_035683741.1, 234 aa)
  3-hydroxypropanoate + NADP(+) = 3-oxopropanoate + NADPH + H(+)
- YdfG, 3-hydroxy acid dehydrogenase (COG4221; 1.1.1.298;EC 1.1.1.381): AMK58_RS04970 (WP_035672444.1, 243 aa), AMK58_RS14130 (WP_035677615.1, 254 aa), AMK58_RS28035 (WP_059399760.1, 278 aa)
  3-hydroxypropanoate + NADP(+) = 3-oxopropanoate + NADPH + H(+); L-allo-threonine + NADP(+) = aminoacetone + CO2 + NADPH
- RutF, NADH-flavin reductase (COG1853; EC 1.5.1.42): AMK58_RS19620 (WP_035678519.1, 164 aa)
  FMNH2 + NAD(+) = FMN + NADH + 2 H(+)
- UraA, Xanthine/uracil permease (COG2233): AMK58_RS25020 (WP_035682809.1, 436 aa), AMK58_RS26925 (WP_035682449.1, 441 aa)
